A KEGG organism pathway
Organism: Alistipes onderdonkii subsp. vulgaris (Prokaryotes > Bacteria > Bacteroidota > Alistipes)
Genes are placed on KEGG's reference pathway by orthology. The organism may not use every step.

[Reaction sequence 1]
(1) D-Fructose 6-phosphate + D-Glyceraldehyde 3-phosphate <=> D-Erythrose 4-phosphate + D-Xylulose 5-phosphate (R01067, EC 2.2.1.1). Catalysed by transketolase: A3BBH6_20030.
(2) D-Erythrose 4-phosphate + D-Fructose 6-phosphate <=> Sedoheptulose 7-phosphate + D-Glyceraldehyde 3-phosphate. Sedoheptulose 7-phosphate + D-Glyceraldehyde 3-phosphate <=> D-Erythrose 4-phosphate + D-Fructose 6-phosphate (R08575, EC 2.2.1.2). Catalysed by transaldolase: A3BBH6_08250, tal (A3BBH6_17240).
(3) Sedoheptulose 7-phosphate + D-Glyceraldehyde 3-phosphate <=> D-Ribose 5-phosphate + D-Xylulose 5-phosphate (R01641, EC 2.2.1.1). Catalysed by transketolase: A3BBH6_20030.
(4) D-Xylulose 5-phosphate <=> D-Ribulose 5-phosphate. D-Ribulose 5-phosphate <=> D-Xylulose 5-phosphate (R01529, EC 5.1.3.1). Catalysed by ribulose-phosphate 3-epimerase: A3BBH6_02300.
(5) D-Ribulose 5-phosphate <=> D-Ribose 5-phosphate. D-Ribose 5-phosphate <=> D-Ribulose 5-phosphate (R01056, EC 5.3.1.6). Catalysed by ribose 5-phosphate isomerase B: A3BBH6_02600.

[Reaction sequence 2 (genes listed for only part of it)]
(1) beta-D-Glucose 6-phosphate => D-Glucono-1,5-lactone 6-phosphate. Reaction R02736 or R10907. No gene is listed for this step.
(2) D-Glucono-1,5-lactone 6-phosphate => 6-Phospho-D-gluconate. Reaction R02035. No gene is listed for this step.
(3) 6-Phospho-D-gluconate => D-Ribulose 5-phosphate. Reaction R01528 or R10221. No gene is listed for this step.
(4) D-Ribulose 5-phosphate <=> D-Xylulose 5-phosphate. Reaction R01529 (A3BBH6_02300), as in step 4 of reaction sequence 1.
(5) From the product of step 3: D-Ribulose 5-phosphate <=> D-Ribose 5-phosphate. Reaction R01056 (A3BBH6_02600), as in step 5 of reaction sequence 1.
(6) D-Ribose 5-phosphate + D-Xylulose 5-phosphate <=> Sedoheptulose 7-phosphate + D-Glyceraldehyde 3-phosphate. Reaction R01641 (A3BBH6_20030), as in step 3 of reaction sequence 1.
(7) Sedoheptulose 7-phosphate + D-Glyceraldehyde 3-phosphate <=> D-Erythrose 4-phosphate + D-Fructose 6-phosphate. Reaction R08575 (A3BBH6_08250, tal), as in step 2 of reaction sequence 1.
(8) D-Erythrose 4-phosphate + D-Xylulose 5-phosphate <=> D-Fructose 6-phosphate + D-Glyceraldehyde 3-phosphate. Reaction R01067 (A3BBH6_20030), as in step 1 of reaction sequence 1.
(9) D-Fructose 6-phosphate <=> alpha-D-Glucose 6-phosphate. alpha-D-Glucose 6-phosphate <=> D-Fructose 6-phosphate (R13199, EC 5.3.1.9). Catalysed by glucose-6-phosphate isomerase: pgi (A3BBH6_07470).
(10) alpha-D-Glucose 6-phosphate <=> beta-D-Glucose 6-phosphate (R02739, EC 5.3.1.9). Catalysed by glucose-6-phosphate isomerase: pgi.

[Reaction sequence 3 (genes listed for only part of it)]
(1) D-Ribulose 5-phosphate + Formaldehyde <=> D-arabino-Hex-3-ulose 6-phosphate. Reaction R05338. No gene is listed for this step.
(2) D-arabino-Hex-3-ulose 6-phosphate <=> D-Fructose 6-phosphate. Reaction R05339. No gene is listed for this step.
(3) D-Fructose 6-phosphate => D-Fructose 1,6-bisphosphate. ATP + D-Fructose 6-phosphate <=> ADP + D-Fructose 1,6-bisphosphate (R00756, EC 2.7.1.11). Catalysed by 6-phosphofructokinase 1: pfkA (A3BBH6_04960); ATP-dependent phosphofructokinase / diphosphate-dependent phosphofructokinase: pfp (A3BBH6_25020).
(4) D-Fructose 1,6-bisphosphate <=> D-Glyceraldehyde 3-phosphate. D-Fructose 1,6-bisphosphate <=> Glycerone phosphate + D-Glyceraldehyde 3-phosphate (R01068, EC 4.1.2.13). Catalysed by fructose-bisphosphate aldolase, class II: A3BBH6_16190; fructose-bisphosphate aldolase, class I: A3BBH6_28540.

[Further reactions]
* D-Ribose 5-phosphate <=> 5-Phospho-alpha-D-ribose 1-diphosphate. ATP + D-Ribose 5-phosphate <=> AMP + 5-Phospho-alpha-D-ribose 1-diphosphate (R01049, EC 2.7.6.1). Catalysed by ribose-phosphate pyrophosphokinase: prsA (A3BBH6_23860).
* D-Fructose 6-phosphate <=> D-Fructose 1,6-bisphosphate. Diphosphate + D-Fructose 6-phosphate <=> Orthophosphate + D-Fructose 1,6-bisphosphate (R00764, EC 2.7.1.90). Catalysed by ATP-dependent phosphofructokinase / diphosphate-dependent phosphofructokinase: pfp.
* alpha-D-Glucose 6-phosphate <=> beta-D-Fructose 6-phosphate (R02740, EC 5.3.1.9). Catalysed by glucose-6-phosphate isomerase: pgi.
* D-Ribose <=> D-Ribose 5-phosphate. ATP + D-Ribose <=> ADP + D-Ribose 5-phosphate (R01051, EC 2.7.1.15). Catalysed by ribokinase: rbsK (A3BBH6_16150).
* alpha-D-Ribose 1-phosphate <=> D-Ribose 5-phosphate (R01057, EC 5.4.2.2). Catalysed by phosphoglucomutase: A3BBH6_29230.
* 2-Deoxy-D-ribose 5-phosphate <=> D-Glyceraldehyde 3-phosphate. 2-Deoxy-D-ribose 5-phosphate <=> D-Glyceraldehyde 3-phosphate + Acetaldehyde (R01066, EC 4.1.2.4). Catalysed by deoxyribose-phosphate aldolase: A3BBH6_15130.
* Deoxyribose <=> 2-Deoxy-D-ribose 5-phosphate. 2-Deoxy-D-ribose 5-phosphate + ADP <=> Deoxyribose + ATP (R02750, EC 2.7.1.15). Catalysed by ribokinase: rbsK.

The pathway described above: Pentose phosphate pathway - Alistipes onderdonkii subsp. vulgaris
KEGG pathway aok00030
Class: Metabolism > Carbohydrate metabolism

[Modules complete in this genome]
* PRPP biosynthesis, ribose-5P => PRPP (M00005)
* Pentose phosphate pathway, non-oxidative phase, fructose-6P => ribose-5P (M00007)
